Pathway: Mismatch repair - Staphylococcus taiwanensis
KEGG pathway stas03430
Organism: Staphylococcus taiwanensis (Prokaryotes > Bacteria > Bacilli > Staphylococcus)
The steps and any description are KEGG's general ones. This genome's genes are matched to them by orthology.
Class: Genetic Information Processing > Replication and repair

DNA mismatch repair (MMR) is a highly conserved biological pathway that plays a key role in maintaining genomic stability. MMR corrects DNA mismatches generated during DNA replication, thereby preventing mutations from becoming permanent in dividing cells. MMR also suppresses homologous recombination and was recently shown to play a role in DNA damage signaling. Defects in MMR are associated with genome-wide instability, predisposition to certain types of cancer including HNPCC, resistance to certain chemotherapeutic agents, and abnormalities in meiosis and sterility in mammalian systems. The Escherichia coli MMR pathway has been extensively studied and is well characterized. In E. coli, the mismatch-activated MutS-MutL-ATP complex licenses MutH to incise the nearest unmethylated GATC sequence. UvrD and an exonuclease generate a gap. This gap is filled by pol III and DNA ligase. The GATC sites are then methylated by Dam. Several human MMR proteins have been identified based on their homology to E. coli MMR proteins. These include human homologs of MutS and MutL. Although E. coli MutS and MutL proteins are homodimers, human MutS and MutL homologs are heterodimers. The role of hemimethylated dGATC sites as a signal for strand discrimination is not conserved from E. coli to human. Human MMR is presumed to be nick-directed in vivo, and is thought to discriminate daughter and template strands using a strand-specific nick.

Genes
  mutS (HYI43_07490): DNA mismatch repair protein MutS [K03555]
  HYI43_08530: endonuclease MutS2 [K07456]
  mutL (HYI43_07485): DNA mismatch repair endonuclease MutL [K03572]
  pcrA (HYI43_04930): DNA helicase PcrA [K03657; EC 5.6.2.4]
  HYI43_06480: exodeoxyribonuclease VII large subunit [K03601; EC 3.1.11.6]
  HYI43_06485: exodeoxyribonuclease VII small subunit [K03602; EC 3.1.11.6]
  recJ (HYI43_05945): single-stranded-DNA-specific exonuclease RecJ [K07462; EC 3.1.-.-]
  HYI43_04465: single-stranded DNA-binding protein [K03111]
  HYI43_08400: single-stranded DNA-binding protein [K03111]
  ssb (HYI43_11890): single-stranded DNA-binding protein [K03111]
  HYI43_05660: DNA polymerase III subunit alpha [K02337; EC 2.7.7.7]
  HYI43_07650: PolC-type DNA polymerase III [K03763; EC 2.7.7.7]
  dnaN (HYI43_00010): DNA polymerase III subunit beta [K02338; EC 2.7.7.7]
  dnaX (HYI43_11615): DNA polymerase III subunit gamma/tau [K02343; EC 2.7.7.7]
  holA (HYI43_06175): DNA polymerase III subunit delta [K02340; EC 2.7.7.7]
  HYI43_11565: DNA polymerase III subunit delta' [K02341; EC 2.7.7.7]
  HYI43_04985: 3'-5' exonuclease [K02342; EC 2.7.7.7]
  ligA (HYI43_04935): NAD-dependent DNA ligase LigA [K01972; EC 6.5.1.2]
  HYI43_02695: Dam family site-specific DNA-(adenine-N6)-methyltransferase [K06223; EC 2.1.1.72]
